A KEGG organism pathway
Organism: Cobetia sp. AM6 (Prokaryotes > Bacteria > other Gammaproteobacteria > Cobetia)
Projected from a reference pathway through KEGG orthologs, so not all of it need apply to this organism.

[Interactions and regulation (reference wiring, genes placed by orthology)]
* Orthophosphate is linked to phoR (relation type not given).
* phoR activates phoB by phosphorylation.
* phoB induces expression of CLAM6_23610 [ALP].
* CLAM6_03650 [rstB] activates CLAM6_03640 [rstA] by phosphorylation.
* csrA induces expression of gacS.
* gacS activates gacA by phosphorylation.
* CLAM6_28680 [baeS] activates CLAM6_28690 [baeR] by phosphorylation.
* L-Noradrenaline/L-Adrenaline activates CLAM6_19510 [qseC].
* CLAM6_19510 [qseC] activates CLAM6_19520 [qseB] by phosphorylation.
* CLAM6_19520 [qseB] induces expression of flaA, fliA, CLAM6_18260 [motA], CLAM6_18280 [flhD] and flhC.
* CLAM6_28120 [tctD] induces expression of CLAM6_11240 [tctA] group (CLAM6_11240 [tctA], CLAM6_13970 [tctA], CLAM6_20690 [tctA], CLAM6_20850 [tctA]), CLAM6_11250 [tctB]/CLAM6_20700 [tctB] and CLAM6_11260 [tctC] group (CLAM6_11260 [tctC], CLAM6_11280 [tctC], CLAM6_13980 [tctC], CLAM6_20710 [tctC], CLAM6_20830 [tctC]).
* Nitrogen is linked to ntrB (relation type not given).
* ntrB activates ntrC by phosphorylation.
* ntrC induces expression of spuI group (spuI, glnA, CLAM6_06630 [glnA], CLAM6_14370 [glnA]).
* Succinate/(S)-Malate/L-Aspartate is linked to dctB/CLAM6_33750 [dctB] (relation type not given).
* dctB/CLAM6_33750 [dctB] activates dctD/CLAM6_33760 [dctD] by phosphorylation.
* CLAM6_06890 [rpoN] induces expression of pilA.
* L-Noradrenaline/L-Adrenaline is linked to CLAM6_19510 [qseC] (relation type not given).
* CLAM6_19510 [qseC] indirectly activates CLAM6_03990 [glrK].
* CLAM6_03990 [glrK] activates the complex of CLAM6_04010 [glrR] + CLAM6_06890 [rpoN] by phosphorylation.
* The complex of cheA + CLAM6_18220 [aer] group (CLAM6_18220 [aer], CLAM6_00610 [mcp], CLAM6_13500 [mcp], CLAM6_15870 [mcp]) + cheW-2 activates cheY and cheB1 by phosphorylation.
* cheB1 inhibits CLAM6_18220 [aer] group by demethylation.
* cheR activates CLAM6_18220 [aer] group by methylation.
* (S)-Malate is linked to CLAM6_03870 [yufL] (relation type not given).
* CLAM6_03870 [yufL] activates malR.
* malR induces expression of maeA and CLAM6_03860 [maeN].
* roxS activates CLAM6_19490 [regA] by phosphorylation.
* CLAM6_19490 [regA] induces expression of CLAM6_07120 [UQCRFS1], CLAM6_07130 [CYTB], CLAM6_07140 [CYC1], CLAM6_03150 [ccoN], ccoO1, CLAM6_11100 [cydA]/CLAM6_20000 [cydA]/CLAM6_22530 [cydA] and cydB/cioB/CLAM6_19990 [cydB].
* CLAM6_18130 [flgM] inhibits fliA.

[Genes]
* phoR (CLAM6_34410): phosphate regulon sensor protein PhoR [K07636; EC 2.7.13.3]
* phoB (CLAM6_34400): phosphate regulon transcriptional regulatory protein PhoB [K07657]
* CLAM6_23610: alkaline phosphatase [K01077; EC 3.1.3.1]
* eddA (CLAM6_05390): extracelullar DNA degradation protein EddA [K01113; EC 3.1.3.1]
* CLAM6_05570: phosphate ABC transporter substrate-binding protein [K02040]
* pstS (CLAM6_34470): phosphate-binding protein PstS [K02040]
* CLAM6_03650: two-component sensor histidine kinase [K07639; EC 2.7.13.3]
* CLAM6_03640: DNA-binding response regulator [K07661]
* CLAM6_09240: serine peptidase [K04771; EC 3.4.21.107]
* CLAM6_28680: two-component sensor histidine kinase [K07642; EC 2.7.13.3]
* CLAM6_28690: DNA-binding response regulator [K07664]
* CLAM6_19510: two-component sensor histidine kinase [K07645; EC 2.7.13.3]
* CLAM6_19520: DNA-binding response regulator [K07666]
* CLAM6_18280: hypothetical protein [K02403]
* flhC (CLAM6_18270): flagellar transcriptional regulator FlhC [K02402]
* flaA (CLAM6_17850): flagellin [K02406]
* fliA (CLAM6_17840): RNA polymerase sigma factor FliA [K02405]
* CLAM6_18260: flagellar motor protein MotA [K02556]
* CLAM6_28120: DNA-binding response regulator [K07774]
* CLAM6_11240: hypothetical protein [K07793]
* CLAM6_13970: hypothetical protein [K07793]
* CLAM6_20690: C4-dicarboxylate ABC transporter permease [K07793]
* CLAM6_20850: C4-dicarboxylate ABC transporter permease [K07793]
* CLAM6_11250: hypothetical protein [K07794]
* CLAM6_20700: hypothetical protein [K07794]
* CLAM6_11260: C4-dicarboxylate ABC transporter substrate-binding protein [K07795]
* CLAM6_11280: tricarboxylic transport membrane protein [K07795]
* CLAM6_13980: hypothetical protein [K07795]
* CLAM6_20710: hypothetical protein [K07795]
* CLAM6_20830: hypothetical protein [K07795]
* CLAM6_09640: heme A synthase [K02259; EC 1.17.99.9]
* dnaA (CLAM6_00010): chromosomal replication initiator protein DnaA [K02313]
* CLAM6_14780: D-alanyl-D-alanine dipeptidase [K08641; EC 3.4.13.22]
* CLAM6_03870: two-component system sensor histidine kinase DcuS [K11614; EC 2.7.13.3]
* malR (CLAM6_03880): transcriptional regulatory protein MalR [K11615]
* maeA (CLAM6_31750): NAD-dependent malic enzyme [K00027; EC 1.1.1.38]
* CLAM6_03860: citrate:sodium symporter [K11616]
* CLAM6_13810: hypothetical protein [K07684]
* gacS (CLAM6_09320): histidine kinase [K07678; EC 2.7.13.3]
* gacA (CLAM6_25800): response regulator GacA [K07689]
* csrA (CLAM6_30930): carbon storage regulator [K03563]
* glnD (CLAM6_31630): bifunctional uridylyltransferase/uridylyl-removing enzyme [K00990; EC 2.7.7.59]
* ntrB (CLAM6_34040): PAS domain-containing sensor histidine kinase [K07708; EC 2.7.13.3]
* ntrC (CLAM6_34030): sigma-54-dependent Fis family transcriptional regulator [K07712]
* CLAM6_06630: glutamine synthetase [K01915; EC 6.3.1.2]
* spuI (CLAM6_06660): glutamine synthetase [K01915; EC 6.3.1.2]
* CLAM6_14370: type III glutamate--ammonia ligase [K01915; EC 6.3.1.2]
* glnA (CLAM6_34060): glutamine synthetase [K01915; EC 6.3.1.2]
* atoE (CLAM6_30790): short-chain fatty acids transporter [K02106]
* phbA-1 (CLAM6_01790): acetyl-CoA acetyltransferase [K00626; EC 2.3.1.9]
* CLAM6_05610: acyl-CoA thiolase [K00626; EC 2.3.1.9]
* dctB (CLAM6_02700): two-component sensor histidine kinase [K10125; EC 2.7.13.3]
* CLAM6_33750: hypothetical protein [K10125; EC 2.7.13.3]
* dctD (CLAM6_02710): C4-dicarboxylate transport transcriptional regulatory protein DctD [K10126]
* CLAM6_33760: hypothetical protein [K10126]
* CLAM6_06890: RNA polymerase sigma-54 factor [K03092]
* pilA (CLAM6_07470): fimbrial protein [K02650]
* CLAM6_03990: sensor histidine kinase [K07711; EC 2.7.13.3]
* CLAM6_04010: transcriptional regulator [K07715]
* cheR (CLAM6_18210): chemotaxis protein methyltransferase [K00575; EC 2.1.1.80]
* CLAM6_00610: methyl-accepting chemotaxis protein [K03406]
* CLAM6_13500: methyl-accepting chemotaxis protein [K03406]
* CLAM6_15870: methyl-accepting chemotaxis protein [K03406]
* CLAM6_18220: methyl-accepting chemotaxis protein [K03776]
* cheW-2 (CLAM6_18230): chemotaxis protein CheW [K03408]
* cheA (CLAM6_18240): chemotaxis protein CheA [K03407; EC 2.7.13.3]
* cheY (CLAM6_18190): two-component system response regulator [K03413]
* cheB1 (CLAM6_18200): chemotaxis response regulator protein-glutamate methylesterase 1 [K03412; EC 3.1.1.61, 3.5.1.44]
* CLAM6_02240: hypothetical protein [K10912]
* dctP_1 (CLAM6_01210): C4-dicarboxylate ABC transporter [K11688]
* CLAM6_01250: C4-dicarboxylate ABC transporter [K11688]
* CLAM6_02370: C4-dicarboxylate ABC transporter [K11688]
* CLAM6_11400: secreted protein [K11688]
* CLAM6_11410: secreted protein [K11688]
* CLAM6_13300: ABC transporter substrate-binding protein [K11688]
* CLAM6_14700: transporter [K11688]
* CLAM6_14750: hypothetical protein [K11688]
* dctP_2 (CLAM6_15040): Taurine transporter periplasmatic component [K11688]
* CLAM6_16010: C4-dicarboxylate ABC transporter [K11688]
* CLAM6_17820: C4-dicarboxylate ABC transporter [K11688]
* CLAM6_18780: exported protein [K11688]
* CLAM6_18870: hypothetical protein [K11688]
* CLAM6_20770: C4-dicarboxylate ABC transporter [K11688]
* CLAM6_22060: hypothetical protein [K11688]
* CLAM6_22080: ABC transporter substrate-binding protein [K11688]
* CLAM6_22110: hypothetical protein [K11688]
* CLAM6_22260: C4-dicarboxylate ABC transporter substrate-binding protein [K11688]
* CLAM6_25300: exported protein [K11688]
* CLAM6_25470: hypothetical protein [K11688]
* dctP_3 (CLAM6_25540): Taurine transporter periplasmatic component [K11688]
* CLAM6_26410: lactate-binding periplasmic protein [K11688]
* dctP_4 (CLAM6_27020): C4-dicarboxylate ABC transporter [K11688]
* CLAM6_34490: C4-dicarboxylate ABC transporter [K11688]
* CLAM6_01220: hypothetical protein [K11689]
* CLAM6_01270: C4-dicarboxylate ABC transporter [K11689]
* CLAM6_02380: hypothetical protein [K11689]
* CLAM6_13310: hypothetical protein [K11689]
* CLAM6_14690: C4-dicarboxylate ABC transporter permease [K11689]
* CLAM6_14760: TRAP transporter small permease protein [K11689]
* CLAM6_15050: hypothetical protein [K11689]
* CLAM6_16000: C4-dicarboxylate ABC transporter [K11689]
* CLAM6_17810: C4-dicarboxylate ABC transporter permease [K11689]
* CLAM6_18790: hypothetical protein [K11689]
* CLAM6_18880: hypothetical protein [K11689]
* CLAM6_20780: hypothetical protein [K11689]
* CLAM6_22090: hypothetical protein [K11689]
* CLAM6_22250: hypothetical protein [K11689]
* CLAM6_25310: membrane protein [K11689]
* CLAM6_25480: hypothetical protein [K11689]
* dctQ_1 (CLAM6_25530): C4-dicarboxylate ABC transporter [K11689]
* CLAM6_26400: hypothetical protein [K11689]
* dctQ_2 (CLAM6_27010): C4-dicarboxylate ABC transporter permease [K11689]
* CLAM6_01230: C4-dicarboxylate ABC transporter [K11690]
* CLAM6_01260: C4-dicarboxylate ABC transporter [K11690]
* CLAM6_02390: C4-dicarboxylate ABC transporter [K11690]
* CLAM6_13320: tripartite transporter large subunit [K11690]
* CLAM6_14680: membrane protein [K11690]
* CLAM6_14770: transporter [K11690]
* CLAM6_15060: C4-dicarboxylate ABC transporter permease [K11690]
* CLAM6_15990: C4-dicarboxylate ABC transporter [K11690]
* CLAM6_17800: C4-dicarboxylate ABC transporter [K11690]
* CLAM6_18800: membrane protein [K11690]
* CLAM6_18890: tripartite transporter large subunit [K11690]
* CLAM6_20790: transporter [K11690]
* CLAM6_22100: dehydroascorbate transporter [K11690]
* CLAM6_22240: hypothetical protein [K11690]
* CLAM6_25320: C4-dicarboxylate ABC transporter permease [K11690]
* CLAM6_25490: integral membrane protein [K11690]
* CLAM6_25520: C4-dicarboxylate ABC transporter permease [K11690]
* CLAM6_26390: tripartite transporter large subunit [K11690]
* dctM (CLAM6_27000): C4-dicarboxylate ABC transporter permease [K11690]
* glsA (CLAM6_08020): glutaminase [K01425; EC 3.5.1.2]
* roxS (CLAM6_19480): two-component sensor histidine kinase [K15011; EC 2.7.13.3]
* CLAM6_19490: DNA-binding response regulator [K15012]
* CLAM6_07120: ubiquinol-cytochrome c reductase iron-sulfur subunit [K00411; EC 7.1.1.8]
* CLAM6_07130: cytochrome b [K00412]
* CLAM6_07140: cytochrome c [K00413]
* CLAM6_03150: cytochrome c oxidase, cbb3-type subunit I [K00404; EC 7.1.1.9]
* ccoO1 (CLAM6_03140): cbb3-type cytochrome c oxidase subunit II [K00405]
* CLAM6_11100: cytochrome bd oxidase subunit I [K00425; EC 7.1.1.7]
* CLAM6_20000: cytochrome ubiquinol oxidase subunit I [K00425; EC 7.1.1.7]
* CLAM6_22530: cytochrome ubiquinol oxidase subunit I [K00425; EC 7.1.1.7]
* cydB (CLAM6_11110): cytochrome d ubiquinol oxidase subunit II [K00426; EC 7.1.1.7]
* CLAM6_19990: ubiquinol oxidase subunit II, cyanide insensitive [K00426; EC 7.1.1.7]
* cioB (CLAM6_22540): cyanide insensitive terminal oxidase [K00426; EC 7.1.1.7]
* CLAM6_26610: channel protein TolC [K12340]
* CLAM6_07680: polysaccharide export outer membrane protein [K01991]
* CLAM6_21840: polysaccharide export protein Wza [K01991]
* CLAM6_23160: polysaccharide export protein Wza [K01991]
* CLAM6_23320: polysaccharide export protein Wza [K01991]
* ptpA (CLAM6_08810): phosphotyrosine protein phosphatase [K25307; EC 3.1.3.48]
* yccY (CLAM6_19590): phosphatase [K25307; EC 3.1.3.48]
* CLAM6_21830: tyrosine protein kinase [K16692; EC 2.7.10.3]
* CLAM6_23150: tyrosine-protein kinase [K16692; EC 2.7.10.3]
* CLAM6_23310: tyrosine protein kinase [K16692; EC 2.7.10.3]
* nfrC (CLAM6_21410): UDP-N-acetyl glucosamine 2-epimerase [K01791; EC 5.1.3.14]
* wecC (CLAM6_21400): UDP-N-acetyl-D-mannosamine dehydrogenase [K02472; EC 1.1.1.336]
* CLAM6_04910: hypothetical protein [K20975; EC 2.7.13.3]
* CLAM6_18130: hypothetical protein [K02398]

Name of this pathway: Two-component system - Cobetia sp. AM6
KEGG pathway cobe02020
Class: Environmental Information Processing > Signal transduction
